Organism: Corynebacterium alimapuense. Proteins placed by automatic annotation (unreviewed entries).

Sub-pathway: dimethylallyl diphosphate from (2E)-4-hydroxy-3-methylbutenyl diphosphate
Step 1 of 1: 4-hydroxy-3-methylbut-2-enyl diphosphate reductase (EC 1.17.7.4). Genes: ispH (C5L39_08390, A0A3M8K5K1)
  dimethylallyl diphosphate + 2 oxidized [2Fe-2S]-[ferredoxin] + H2O = (2E)-4-hydroxy-3-methylbut-2-enyl diphosphate + 2 reduced [2Fe-2S]-[ferredoxin] + 2 H(+) [RHEA:24825]
  isopentenyl diphosphate + 2 oxidized [2Fe-2S]-[ferredoxin] + H2O = (2E)-4-hydroxy-3-methylbut-2-enyl diphosphate + 2 reduced [2Fe-2S]-[ferredoxin] + 2 H(+) [RHEA:24488]

Sub-pathway: dimethylallyl diphosphate from isopentenyl diphosphate
Step 1 of 1: isopentenyl-diphosphate Delta-isomerase (EC 5.3.3.2). Genes: idi (C5L39_04445, A0A3M8K8N3)
  isopentenyl diphosphate = dimethylallyl diphosphate [RHEA:23284]

Pathway: dimethylallyl diphosphate biosynthesis (isoprenoid biosynthesis) in Corynebacterium alimapuense.
